A KEGG organism pathway
Organism: Heyndrickxia coagulans 2-6 (Prokaryotes > Bacteria > Bacilli > Heyndrickxia)
The steps and any description are KEGG's general ones. This genome's genes are matched to them by orthology.

Genes:
  htpG (BCO26_2617): heat shock protein Hsp90 [K04079]
  BCO26_1515: heat shock protein Hsp20 [K13993]
  BCO26_1771: heat shock protein Hsp20 [K13993]
  BCO26_1778: heat shock protein Hsp20 [K13993]

This pathway is Protein processing in endoplasmic reticulum - Heyndrickxia coagulans 2-6.
KEGG pathway bck04141
Class: Genetic Information Processing > Folding, sorting and degradation
